Organism: Avicennia marina
Source: MapMan bin assignment (PLAZA 5.0)

Component MTA (1):
MSTRG.12196

Component MTB (2):
MSTRG.380, MSTRG.8138

Regulatory component FIP37 (1):
MSTRG.23156

Regulatory component VIR (1):
MSTRG.5892

MapMan bin: RNA processing > RNA modification > mRNA methylation > adenosine N6-methylation > adenosine N6-methyltransferase complex
Identifier: 16.5.8.1.1
Parent bin: RNA processing > RNA modification > mRNA methylation > adenosine N6-methylation
Child terms with annotated genes: RNA processing > RNA modification > mRNA methylation > adenosine N6-methylation > adenosine N6-methyltransferase complex > component MTA (1); RNA processing > RNA modification > mRNA methylation > adenosine N6-methylation > adenosine N6-methyltransferase complex > component MTB (2); RNA processing > RNA modification > mRNA methylation > adenosine N6-methylation > adenosine N6-methyltransferase complex > regulatory component FIP37 (1); RNA processing > RNA modification > mRNA methylation > adenosine N6-methylation > adenosine N6-methyltransferase complex > regulatory component VIR (1)
